Pathway: Glycolysis / Gluconeogenesis - Methanobacterium paludis
KEGG pathway mew00010
Organism: Methanobacterium paludis (Prokaryotes > Archaea > Methanobacteriota > Methanobacterium)
Derived from the reference map by orthology, which does not show that the pathway is active here.
Class: Metabolism > Carbohydrate metabolism

Gluconeogenesis, oxaloacetate => fructose-6P (module M00003, partly present):
1) Oxaloacetate => Phosphoenolpyruvate. Reaction R00431 or R00726 or R00341. No gene is listed for this step.
2) Phosphoenolpyruvate <=> 2-Phospho-D-glycerate. 2-Phospho-D-glycerate <=> Phosphoenolpyruvate + H2O (R00658, EC 4.2.1.11). Catalysed by enolase 1/2/3: MSWAN_1431.
3) 2-Phospho-D-glycerate <=> 3-Phospho-D-glycerate (R01518, EC 5.4.2.12). Catalysed by 2,3-bisphosphoglycerate-independent phosphoglycerate mutase: MSWAN_0360, MSWAN_1028.
4) 3-Phospho-D-glycerate <=> 3-Phospho-D-glyceroyl phosphate. ATP + 3-Phospho-D-glycerate <=> ADP + 3-Phospho-D-glyceroyl phosphate (R01512, EC 2.7.2.3). Catalysed by phosphoglycerate kinase: MSWAN_0228.
5) 3-Phospho-D-glyceroyl phosphate <=> D-Glyceraldehyde 3-phosphate. D-Glyceraldehyde 3-phosphate + Orthophosphate + NAD+ <=> 3-Phospho-D-glyceroyl phosphate + NADH + H+ (R01061, EC 1.2.1.59). Catalysed by glyceraldehyde-3-phosphate dehydrogenase (NAD(P)+) (phosphorylating): MSWAN_0266. Alternatively: D-Glyceraldehyde 3-phosphate + Orthophosphate + NADP+ <=> 3-Phospho-D-glyceroyl phosphate + NADPH + H+ (R01063, EC 1.2.1.59). Catalysed by glyceraldehyde-3-phosphate dehydrogenase (NAD(P)+) (phosphorylating): MSWAN_0266.
6) D-Glyceraldehyde 3-phosphate <=> Glycerone phosphate (R01015, EC 5.3.1.1). Catalysed by triosephosphate isomerase (TIM): MSWAN_0227.
7) Glycerone phosphate + D-Glyceraldehyde 3-phosphate <=> D-Fructose 1,6-bisphosphate. D-Fructose 1,6-bisphosphate <=> Glycerone phosphate + D-Glyceraldehyde 3-phosphate (R01068, EC 4.1.2.13). Catalysed by fructose 1,6-bisphosphate aldolase/phosphatase: MSWAN_1783; fructose-bisphosphate aldolase / 2-amino-3,7-dideoxy-D-threo-hept-6-ulosonate synthase: MSWAN_0907.
8) D-Fructose 1,6-bisphosphate => D-Fructose 6-phosphate. D-Fructose 1,6-bisphosphate + H2O <=> D-Fructose 6-phosphate + Orthophosphate (R00762, EC 3.1.3.11). Catalysed by fructose 1,6-bisphosphate aldolase/phosphatase: MSWAN_1783.

Further reactions:
- Pyruvate <=> Acetyl-CoA. 2 Reduced ferredoxin + Acetyl-CoA + CO2 + 2 H+ <=> 2 Oxidized ferredoxin + Pyruvate + CoA (R01196, EC 1.2.7.1, 1.2.7.11). Catalysed by pyruvate ferredoxin oxidoreductase alpha subunit: MSWAN_1907; pyruvate ferredoxin oxidoreductase beta subunit: MSWAN_1908; pyruvate ferredoxin oxidoreductase delta subunit: MSWAN_1906; pyruvate ferredoxin oxidoreductase gamma subunit: MSWAN_1905; 2-oxoglutarate/2-oxoacid ferredoxin oxidoreductase subunit alpha: MSWAN_0190, MSWAN_0220; 2-oxoglutarate/2-oxoacid ferredoxin oxidoreductase subunit beta: MSWAN_0191, MSWAN_0221.
- Enzyme N6-(dihydrolipoyl)lysine <=> Enzyme N6-(lipoyl)lysine. Enzyme N6-(dihydrolipoyl)lysine + NAD+ <=> Enzyme N6-(lipoyl)lysine + NADH + H+ (R07618, EC 1.8.1.4). Catalysed by dihydrolipoyl dehydrogenase: MSWAN_0587.
- Pyruvate <=> Phosphoenolpyruvate. ATP + Pyruvate + H2O <=> AMP + Phosphoenolpyruvate + Orthophosphate (R00199, EC 2.7.9.2). Catalysed by pyruvate, water dikinase: MSWAN_0664, MSWAN_2028.
- Acetyl-CoA => Acetate. ATP + Acetate + CoA <=> ADP + Acetyl-CoA + Orthophosphate (R00229, EC 6.2.1.13). Catalysed by acetate---CoA ligase (ADP-forming): MSWAN_0350.
- Acetate => Acetyl-CoA. ATP + Acetate + CoA <=> AMP + Diphosphate + Acetyl-CoA (R00235, EC 6.2.1.1). Catalysed by acetyl-CoA synthetase: MSWAN_0186, MSWAN_0738, MSWAN_1837.
- D-Glucose 1-phosphate <=> alpha-D-Glucose 6-phosphate (R00959, EC 5.4.2.2). Catalysed by phosphomannomutase / phosphoglucomutase: MSWAN_0179, MSWAN_1539.

Modules complete in this genome:
- Pyruvate oxidation, pyruvate => acetyl-CoA (M00307)
